Ubiquinone and other terpenoid-quinone biosynthesis - Qipengyuania flava
KEGG pathway efv00130
Organism: Qipengyuania flava (Prokaryotes > Bacteria > Alphaproteobacteria > Qipengyuania)
Derived from the reference map by orthology, which does not show that the pathway is active here.
Class: Metabolism > Metabolism of cofactors and vitamins

## Ubiquinone biosynthesis, prokaryotes, chorismate (+ polyprenyl-PP) => ubiquinol (module M00117, partly present)
(1) Chorismate <=> 4-Hydroxybenzoate. Reaction R01302. No gene is listed for this step.
(2) 4-Hydroxybenzoate + all-trans-Polyprenyl diphosphate => 4-Hydroxy-3-polyprenylbenzoate. all-trans-Polyprenyl diphosphate + 4-Hydroxybenzoate <=> 4-Hydroxy-3-polyprenylbenzoate + Diphosphate (R05000, EC 2.5.1.39). Catalysed by 4-hydroxybenzoate polyprenyltransferase: CHH26_11050.
(3) 4-Hydroxy-3-polyprenylbenzoate => 2-Polyprenylphenol. Reaction R04985. No gene is listed for this step.
(4) 2-Polyprenylphenol => 2-Polyprenyl-6-hydroxyphenol. Reaction R08768. No gene is listed for this step.
(5) 2-Polyprenyl-6-hydroxyphenol => 2-Polyprenyl-6-methoxyphenol. 2-Polyprenyl-6-hydroxyphenol + S-Adenosyl-L-methionine <=> 2-Polyprenyl-6-methoxyphenol + S-Adenosyl-L-homocysteine (R08769, EC 2.1.1.222). Catalysed by 2-polyprenyl-6-hydroxyphenyl methylase / 3-demethylubiquinone-9 3-methyltransferase: CHH26_02465.
(6) 2-Polyprenyl-6-methoxyphenol => 2-Methoxy-6-all-trans-polyprenyl-1,4-benzoquinol. 2-Polyprenyl-6-methoxyphenol + Oxygen <=> 2-Methoxy-6-all-trans-polyprenyl-1,4-benzoquinol + H2O (R12658, EC 1.14.13.-). Catalysed by 2-octaprenyl-6-methoxyphenol hydroxylase: CHH26_05250.
(7) 2-Methoxy-6-all-trans-polyprenyl-1,4-benzoquinol => 5-Methoxy-2-methyl-3-(all-trans-polyprenyl)benzene-1,4-diol. S-Adenosyl-L-methionine + 2-Methoxy-6-all-trans-polyprenyl-1,4-benzoquinol <=> S-Adenosyl-L-homocysteine + 5-Methoxy-2-methyl-3-(all-trans-polyprenyl)benzene-1,4-diol (R09737, EC 2.1.1.201). Catalysed by demethylmenaquinone methyltransferase / 2-methoxy-6-polyprenyl-1,4-benzoquinol methylase: ubiE (CHH26_15090).
(8) 5-Methoxy-2-methyl-3-(all-trans-polyprenyl)benzene-1,4-diol => 3-Demethylubiquinol. 5-Methoxy-2-methyl-3-(all-trans-polyprenyl)benzene-1,4-diol + Reduced acceptor + Oxygen <=> 3-Demethylubiquinol + Acceptor + H2O (R12067, EC 1.14.99.60). Catalysed by 3-demethoxyubiquinol 3-hydroxylase: CHH26_01330.
(9) 3-Demethylubiquinol => Ubiquinol. S-Adenosyl-L-methionine + 3-Demethylubiquinol <=> S-Adenosyl-L-homocysteine + Ubiquinol (R12657, EC 2.1.1.64). Catalysed by 2-polyprenyl-6-hydroxyphenyl methylase / 3-demethylubiquinone-9 3-methyltransferase: CHH26_02465.

## Further reactions
Demethylmenaquinol => Menaquinol. Demethylmenaquinol + S-Adenosyl-L-methionine <=> Menaquinol + S-Adenosyl-L-homocysteine (R09736, EC 2.1.1.163). Catalysed by demethylmenaquinone methyltransferase / 2-methoxy-6-polyprenyl-1,4-benzoquinol methylase: ubiE.
Links 2-Polyprenyl-3-methyl-6-methoxy-1,4-benzoquinone and 2-Polyprenyl-3-methyl-5-hydroxy-6-methoxy-1,4-benzoquinone. 2-Polyprenyl-3-methyl-6-methoxy-1,4-benzoquinone + Reduced acceptor + Oxygen <=> 2-Polyprenyl-3-methyl-5-hydroxy-6-methoxy-1,4-benzoquinone + Acceptor + H2O (R08775, EC 1.14.13.-). Catalysed by 3-demethoxyubiquinol 3-hydroxylase: CHH26_01330.
3-(4-Hydroxyphenyl)pyruvate => Homogentisate. 3-(4-Hydroxyphenyl)pyruvate + Oxygen <=> Homogentisate + CO2 (R02521, EC 1.13.11.27). Catalysed by 4-hydroxyphenylpyruvate dioxygenase: hppD (CHH26_08075).
2-Polyprenyl-6-methoxyphenol + Oxygen <=> 2-Polyprenyl-6-methoxy-1,4-benzoquinone + H2O (R08773, EC 1.14.13.-). Catalysed by 2-octaprenyl-6-methoxyphenol hydroxylase: CHH26_05250.
2-Polyprenyl-6-methoxy-1,4-benzoquinone + S-Adenosyl-L-methionine <=> 2-Polyprenyl-3-methyl-6-methoxy-1,4-benzoquinone + S-Adenosyl-L-homocysteine (R08774). Catalysed by demethylmenaquinone methyltransferase / 2-methoxy-6-polyprenyl-1,4-benzoquinol methylase: ubiE.
